# Chemical carcinogenesis - DNA adducts - Nyctereutes procyonoides (raccoon dog)
KEGG pathway npo05204
Organism: Nyctereutes procyonoides (raccoon dog) (Eukaryotes > Animals > Mammals > Carnivora)
Derived from the reference map by orthology, which does not show that the pathway is active here.
Class: Human Diseases > Cancer: overview

It has been estimated that exposure to environmental chemical carcinogens may contribute significantly to the causation of a sizable fraction, perhaps a majority, of human cancers. Human carcinogens act through a variety of genotoxic and non-genotoxic mechanisms. Genotoxic carcinogens can attack biological macromolecules such as DNA and RNA either directly or indirectly through metabolism, resulting in the formation of adducts with these macromolecules. If DNA adducts escape cellular repair mechanisms and persist, they may lead to miscoding, resulting in permanent mutations. Mutations cause an undefined number of cell changes, translated into aberrant protein expression and in changes in cell cycle control.

Genes:
* 129502220: carbonyl reductase [NADPH] 1-like [K00079; EC 1.1.1.184, 1.1.1.189, 1.1.1.197]
* 129502221: carbonyl reductase [NADPH] 1-like [K00079; EC 1.1.1.184, 1.1.1.189, 1.1.1.197]
* 129502222: carbonyl reductase [NADPH] 1-like [K00079; EC 1.1.1.184, 1.1.1.189, 1.1.1.197]
* 129502223: carbonyl reductase [NADPH] 1 [K00079; EC 1.1.1.184, 1.1.1.189, 1.1.1.197]
* 129502225: carbonyl reductase [NADPH] 1-like [K00079; EC 1.1.1.184, 1.1.1.189, 1.1.1.197]
* 129516679: carbonyl reductase [NADPH] 1-like [K00079; EC 1.1.1.184, 1.1.1.189, 1.1.1.197]
* 129493696: LOW QUALITY PROTEIN: UDP-glucuronosyltransferase 1A1-like [K00699; EC 2.4.1.17]
* 129493697: LOW QUALITY PROTEIN: UDP-glucuronosyltransferase 1A8-like [K00699; EC 2.4.1.17]
* 129493754: UDP-glucuronosyltransferase 1A9-like [K00699; EC 2.4.1.17]
* 129503300: UDP-glucuronosyltransferase 2A2 isoform X1 [K00699; EC 2.4.1.17]
* 129503302: UDP-glucuronosyltransferase 2B31-like isoform X1 [K00699; EC 2.4.1.17]
* 129503303: UDP-glucuronosyltransferase 2A3-like [K00699; EC 2.4.1.17]
* 129506279: UDP-glucuronosyltransferase 2B31-like [K00699; EC 2.4.1.17]
* 129506322: UDP-glucuronosyltransferase 2B31-like [K00699; EC 2.4.1.17]
* 129516185: LOW QUALITY PROTEIN: UDP-glucuronosyltransferase 1A3-like [K00699; EC 2.4.1.17]
* 129521338: UDP-glucuronosyltransferase 2B31 [K00699; EC 2.4.1.17]
* 129523177: UDP-glucuronosyltransferase 1A3-like [K00699; EC 2.4.1.17]
* 129523178: UDP-glucuronosyltransferase 1A3-like [K00699; EC 2.4.1.17]
* 129523179: LOW QUALITY PROTEIN: UDP-glucuronosyltransferase 1A8-like [K00699; EC 2.4.1.17]
* 129523180: LOW QUALITY PROTEIN: UDP-glucuronosyltransferase 1A8-like [K00699; EC 2.4.1.17]
* 129503888: glutathione S-transferase A4-like [K00799; EC 2.5.1.18]
* MGST2 (129504376): microsomal glutathione S-transferase 2 isoform X1 [K00799; EC 2.5.1.18]
* MGST1 (129505666): microsomal glutathione S-transferase 1 [K00799; EC 2.5.1.18]
* 129507715: glutathione S-transferase theta-2B-like [K00799; EC 2.5.1.18]
* 129508063: glutathione S-transferase theta-1-like [K00799; EC 2.5.1.18]
* 129508064: glutathione S-transferase theta-4 [K00799; EC 2.5.1.18]
* 129508065: LOW QUALITY PROTEIN: glutathione S-transferase theta-1-like [K00799; EC 2.5.1.18]
* 129508066: glutathione S-transferase theta-3-like [K00799; EC 2.5.1.18]
* 129512342: glutathione S-transferase A3 [K00799; EC 2.5.1.18]
* 129512343: glutathione S-transferase A4-like [K00799; EC 2.5.1.18]
* 129512344: glutathione S-transferase A4 isoform X1 [K00799; EC 2.5.1.18]
* 129513051: glutathione S-transferase-like [K00799; EC 2.5.1.18]
* MGST3 (129515365): microsomal glutathione S-transferase 3 [K00799; EC 2.5.1.18]
* 129517785: glutathione S-transferase A4-like [K00799; EC 2.5.1.18]
* GSTM3 (129519079): glutathione S-transferase Mu 3 isoform X1 [K00799; EC 2.5.1.18]
* 129520272: glutathione S-transferase Mu 1 [K00799; EC 2.5.1.18]
* 129520772: microsomal glutathione S-transferase 3-like [K00799; EC 2.5.1.18]
* GSTO2 (129523112): glutathione S-transferase omega-2 [K00799; EC 2.5.1.18]
* GSTO1 (129523231): glutathione S-transferase omega-1 [K00799; EC 2.5.1.18]
* 129519652: aryl sulfotransferase [K01014; EC 2.8.2.1]
* EPHX1 (129508629): epoxide hydrolase 1 isoform X1 [K01253; EC 3.3.2.9]
* HPGDS (129501950): hematopoietic prostaglandin D synthase isoform X1 [K04097; EC 5.3.99.2, 2.5.1.18]
* 129506483: cytochrome P450 family 1 subfamily A1 [K07408; EC 1.14.14.1]
* 129506143: cytochrome P450 1A2 isoform X1 [K07409; EC 1.14.14.1]
* 129511133: cytochrome P450 1B1 [K07410; EC 1.14.14.1]
* 129523248: cytochrome P450 2E1 [K07415; EC 1.14.14.-]
* 129519424: cytochrome P450 3A12-like isoform X1 [K07424; EC 1.14.14.1]
* 129519425: cytochrome P450 3A12-like [K07424; EC 1.14.14.1]
* 129519426: cytochrome P450 3A12-like isoform X1 [K07424; EC 1.14.14.1]
* 129519435: cytochrome P450 3A12 [K07424; EC 1.14.14.1]
* PTGS2 (129505764): prostaglandin G/H synthase 2 isoform X1 [K11987; EC 1.14.99.1]
* 129504007: glutathione S-transferase kappa 1-like [K13299; EC 2.5.1.18]
* GSTK1 (129515902): glutathione S-transferase kappa 1 [K13299; EC 2.5.1.18]
* HSD11B1 (129505902): corticosteroid 11-beta-dehydrogenase isozyme 1 [K15680; EC 1.1.1.146]
* HSD11B1L (129522586): corticosteroid 11-beta-dehydrogenase isozyme 1 [K15680; EC 1.1.1.146]
* 129503208: glutathione S-transferase P [K23790; EC 2.5.1.18]
* 129503209: glutathione S-transferase P-like [K23790; EC 2.5.1.18]
* 129507966: glutathione S-transferase P-like [K23790; EC 2.5.1.18]
* 129520093: glutathione S-transferase P-like [K23790; EC 2.5.1.18]
* 129521167: glutathione S-transferase P-like [K23790; EC 2.5.1.18]
